L-serine biosynthesis in Lophiostoma macrostomum CBS 122681

Class: Amino-acid biosynthesis. Proteins placed by automatic annotation (unreviewed entries).

Sub-pathway: L-serine from 3-phospho-D-glycerate
Step 1 of 3: phosphoglycerate dehydrogenase (EC 1.1.1.95). Genes: K491DRAFT_600065 (A0A6A6T8A2)
  (2R)-3-phosphoglycerate + NAD(+) = 3-phosphooxypyruvate + NADH + H(+) [RHEA:12641]
Step 1 of 3: phosphoglycerate dehydrogenase (EC 1.1.1.95); 2-oxoglutarate reductase (EC 1.1.1.399). Genes: K491DRAFT_702458 (A0A6A6TK19)
  (2R)-3-phosphoglycerate + NAD(+) = 3-phosphooxypyruvate + NADH + H(+) [RHEA:12641]
  (R)-2-hydroxyglutarate + NAD(+) = 2-oxoglutarate + NADH + H(+) [RHEA:49612]
Step 2 of 3: phosphoserine transaminase (EC 2.6.1.52). Genes: K491DRAFT_240227 (A0A6A6SM78)
  O-phospho-L-serine + 2-oxoglutarate = 3-phosphooxypyruvate + L-glutamate [RHEA:14329]
  4-(phosphooxy)-L-threonine + 2-oxoglutarate = (R)-3-hydroxy-2-oxo-4-phosphooxybutanoate + L-glutamate [RHEA:16573]

Not placed at a step:
Other members. Genes: K491DRAFT_695111 (A0A6A6SZ02)
